# Wolbachia endosymbiont of Drosophila aff. chauvacae BK-2020 isolate mont_up-71

Carbohydrate-active enzymes of this genome, by CAZy family (locus or protein name [GenBank protein]).
Taxonomy ID: 3080329
Lineage: cellular organisms; Bacteria; Pseudomonadati; Pseudomonadota; Alphaproteobacteria; Rickettsiales; Anaplasmataceae; Wolbachieae; Wolbachia; unclassified Wolbachia
Glycoside Hydrolases (GH) in 1 proteins; GlycosylTransferases (GT) in 4 proteins; Carbohydrate Esterases (CE) in 1 proteins

GHnc
  R0F62_04815 [WOE62462.1]
GT2
  R0F62_05325 [WOE62551.1]
GT28
  R0F62_04480 (MurG) [WOE62404.1]
GT119
  R0F62_01900 (RodA) [WOE63080.1]
  R0F62_04885 [WOE62473.1]
CE4
  R0F62_03845 [WOE62296.1]